Pathway: Protein export - Rhodococcus oxybenzonivorans
KEGG pathway roz03060
Organism: Rhodococcus oxybenzonivorans (Prokaryotes > Bacteria > Actinomycetota > Rhodococcus)
Projected from a reference pathway through KEGG orthologs, so not all of it need apply to this organism.
Class: Genetic Information Processing > Folding, sorting and degradation

The protein export is the active transport of proteins from the cytoplasm to the exterior of the cell, or to the periplasmic compartment in Gram-negative bacteria. The sec dependent pathway is the general protein export system that transports newly synthesized proteins into or across the cell membrane. The translocation channel is formed from a conserved trimeric membrane protein complex, called the Sec61/SecY complex. The twin-arginine translocation (Tat) pathway is another protein transport system that transports folded proteins in bacteria, archaea, and chloroplasts. Many Tat systems comprise three functionally different membrane proteins, TatA, TatB, and TatC, but TatA and TatE seem to have overlapping functions, with TatA having by far the more important role.

## Genes
- ffs (CBI38_02845): signal recognition particle sRNA small type [K01983]
- CBI38_08020: sec-independent protein translocase protein TatA [K03116]
- CBI38_08165: preprotein translocase subunit SecE [K03073]
- CBI38_12295: arsenic-transporting ATPase [K01551; EC 7.3.2.7, 7.3.-.-]
- CBI38_12520: signal peptidase II [K03101; EC 3.4.23.36]
- CBI38_13595: sec-independent protein translocase protein TatA [K03116]
- CBI38_13600: sec-independent protein translocase protein TatC [K03118]
- CBI38_15830: preprotein translocase subunit SecG [K03075]
- CBI38_16830: preprotein translocase subunit SecF [K03074]
- CBI38_16835: preprotein translocase subunit SecD [K03072]
- CBI38_16840: preprotein translocase subunit YajC [K03210]
- CBI38_18065: signal peptidase I [K03100; EC 3.4.21.89]
- CBI38_18110: signal recognition particle protein [K03106; EC 3.6.5.4]
- CBI38_18130: fused signal recognition particle receptor [K03110]
- CBI38_19105: preprotein translocase subunit SecA [K03070; EC 7.4.2.8]
- CBI38_20020: preprotein translocase subunit SecY [K03076]
- CBI38_20845: sec-independent protein translocase protein TatB [K03117]
- CBI38_24530: arsenical pump-driving ATPase [K01551; EC 7.3.2.7, 7.3.-.-]
- CBI38_30510: YidC/Oxa1 family membrane protein insertase [K03217]
